Organism: Duffyella gerundensis. Proteins placed by automatic annotation (unreviewed entries).

Sub-pathway: AMP from IMP
Step 1 of 2: adenylosuccinate synthase (EC 6.3.4.4). Genes: purA (EM595_3094, A0A0U5ED17)
  IMP + L-aspartate + GTP = N(6)-(1,2-dicarboxyethyl)-AMP + GDP + phosphate + 2 H(+) [RHEA:15753]
Step 2 of 2: adenylosuccinate lyase (EC 4.3.2.2). Genes: purB (EM595_1481, A0A0U5L4V9)
  (2S)-2-[5-amino-1-(5-phospho-beta-D-ribosyl)imidazole-4-carboxamido]succinate = 5-amino-1-(5-phospho-beta-D-ribosyl)imidazole-4-carboxamide + fumarate [RHEA:23920]
  N(6)-(1,2-dicarboxyethyl)-AMP = fumarate + AMP [RHEA:16853]

Pathway: AMP biosynthesis via de novo pathway (purine metabolism) in Duffyella gerundensis.
